MapMan bin: Solute transport > channels > MIP family > X-intrinsic protein (XIP)
Species: Fragaria vesca
Database: MapMan bin assignment (PLAZA 5.0)
Identifier: 24.3.1.5
Parent bin: Solute transport > channels > MIP family

Genes assigned to this bin (1):
- FvH4_2g02190
